Organism: Oryza sativa ssp. japonica
Source: MapMan bin assignment (PLAZA 5.0)

Genes assigned to this bin (1):
- LOC107276689 (pentatricopeptide repeat-containing protein At3g42630)

MapMan bin: RNA processing > organelle machinery > pre-mRNA splicing > plastidial RNA splicing > group-II intron splicing > splicing factor (PBF2)
Identifier: 16.11.4.1.1.12
Parent bin: RNA processing > organelle machinery > pre-mRNA splicing > plastidial RNA splicing > group-II intron splicing
